Streptomycin biosynthesis in unclassified Intestinibacter (metagenomic species pangenome msp_0860)
Subsystem of Gut microbiome atlas model msp_0860, a genome-scale metabolic model of unclassified Intestinibacter (metagenomic species pangenome msp_0860). It holds 5 reactions.
The model file names no subsystems; reactions are grouped by the subsystem or pathway that their identifiers have in BiGG, VMH, KEGG or MetaCyc, so a group may be only a fragment of its pathway.

1. ATP:D-glucose 6-phosphotransferase (rxn00216), EC 2.7.1.1, 2.7.1.2
   ATP + D-Glucose -> ADP + D-glucose-6-phosphate  (cytosol)

2. myo-Inositol:NAD+ 2-oxidoreductase (rxn00879), EC 1.1.1.18
   NADH + H+ + 2-Inosose -> NAD + L-Inositol  (cytosol)

3. 1D-myo-Inositol 3-phosphate phosphahydrolase (rxn00883), EC 3.1.3.25
   H2O + Inositol 3-phosphate -> Phosphate + H+ + L-Inositol  (cytosol)

4. dTTP:alpha-D-glucose-1-phosphate thymidylyltransferase (rxn01675), EC 2.7.7.24, 2.7.7.33
   Glucose-1-phosphate + TTP <-> PPi + dTDPglucose  (cytosol)

5. dTDPglucose 4,6-hydro-lyase (rxn01997), EC 4.2.1.46
   dTDPglucose -> H2O + dTDP-4-oxo-6-deoxy-D-glucose  (cytosol)